AGORA2 Proteiniphilum acetatigenes DSM 18083: Methionine and cysteine metabolism
Organism: Proteiniphilum acetatigenes DSM 18083
14 reactions and 12 genes.
Reactions are grouped by the subsystem they have in other AGORA2 strains.

1. Adenosylhomocysteinase, EC 3.3.1.1
   S-Adenosyl-L-homocysteine + H2O <-> Adenosine + L-homocysteine  (cytoplasm)
   Genes: F597_RS0116630

2. O-Acetyl-L-homoserine acetate-lyase, EC 2.5.1.49
   O-Acetyl-L-homoserine + Reduced thioredoxin + thiosulfate(2-) <-> Acetate + H+ + L-homocysteine + Sulfite + Oxidized thioredoxin  (cytoplasm)
   Genes: F597_RS0117730 or F597_RS0110165 or F597_RS0109860

3. cysteine synthase (Thiosulfate), EC 2.5.1.47
   O-Acetyl-L-serine + Reduced thioredoxin + thiosulfate(2-) <-> Acetate + L-cysteine + H+ + Sulfite + Oxidized thioredoxin  (cytoplasm)
   Genes: F597_RS0117725

4. Cysteine Desulfhydrase, EC 4.4.1.1
   L-cysteine + H2O -> Hydrogen sulfide + Ammonium + Pyruvate  (cytoplasm)
   Genes: F597_RS0110570

5. O-acetylhomoserine (thiol)-lyase, EC 2.5.1.49
   O-Acetyl-L-homoserine + Hydrogen sulfide -> Acetate + H+ + L-homocysteine  (cytoplasm)
   Genes: F597_RS0109860 or F597_RS0110165 or F597_RS0117730

6. 5-MethyltetrahydrofolateL-homocysteine S-methyltransferase, EC 2.1.1.13
   5-Methyltetrahydrofolate + L-homocysteine <-> H+ + L-methionine + 5,6,7,8-Tetrahydrofolate  (cytoplasm)
   Genes: F597_RS0105900

7. Methionine Adenosyltransferase, EC 2.5.1.6
   ATP + H2O + L-methionine -> S-Adenosyl-L-methionine + phosphate + Diphosphate  (cytoplasm)
   Genes: F597_RS0105295

8. cysteine synthase, EC 2.5.1.47
   O-Acetyl-L-serine + Hydrogen sulfide -> Acetate + L-cysteine + H+  (cytoplasm)
   Genes: F597_RS0117725

9. O-succinylhomoserine lyase (H2S), irreversible, EC 4.2.99.9
   Hydrogen sulfide + O-Succinyl-L-homoserine -> H+ + L-homocysteine + Succinate  (cytoplasm)
   Genes: F597_RS0110165 or F597_RS0117730 or F597_RS0109860

10. S-adenosylhomocysteine nucleosidase reversible, EC 3.2.2.9
   S-Adenosyl-L-homocysteine + H2O <-> Adenine + S-Ribosyl-L-homocysteine  (cytoplasm)
   Genes: F597_RS0101375 and F597_RS0101375

11. cystathionine b-lyase, EC 4.4.1.8
   L-cystathionine + H2O -> L-homocysteine + Ammonium + Pyruvate  (cytoplasm)
   Genes: F597_RS0110570

12. homoserine O-succinyltransferase, EC 2.3.1.46
   L-homoserine + Succinyl-CoA -> CoA + O-Succinyl-L-homoserine  (cytoplasm)
   Genes: F597_RS0108000

13. Serine acetyltransferase (EC 2.3.1.30)
   Acetyl-CoA + L-serine -> O-Acetyl-L-serine + CoA  (cytoplasm)
   Genes: F597_RS0117360

14. L-Serine Ammonia-Lyase Ec:4.3.1.17
   L-serine -> Ammonium + Pyruvate  (cytoplasm)
   Genes: F597_RS0111160 and F597_RS0111160

Genes: F597_RS0116630, F597_RS0101375, F597_RS0109860, F597_RS0110165, F597_RS0117730, F597_RS0110570, F597_RS0117725, F597_RS0108000, F597_RS0105295, F597_RS0105900, F597_RS0117360, F597_RS0111160